Pathway: Glyoxylate and dicarboxylate metabolism - Xylella fastidiosa M12
KEGG pathway xfm00630
Organism: Xylella fastidiosa M12 (Prokaryotes > Bacteria > other Gammaproteobacteria > Xylella)
Genes are placed on KEGG's reference pathway by orthology. The organism may not use every step.
Class: Metabolism > Carbohydrate metabolism

Glyoxylate cycle (module M00012, partly present):
1. Acetyl-CoA + Oxaloacetate <=> Citrate. Citrate + CoA <=> Acetyl-CoA + H2O + Oxaloacetate (R00351, EC 2.3.3.1). Catalysed by citrate synthase: Xfasm12_0874.
2. Citrate <=> cis-Aconitate. Citrate <=> cis-Aconitate + H2O (R01325, EC 4.2.1.3). Catalysed by aconitate hydratase: Xfasm12_0254; aconitate hydratase 2 / 2-methylisocitrate dehydratase: Xfasm12_0257.
3. cis-Aconitate <=> Isocitrate. Isocitrate <=> cis-Aconitate + H2O (R01900, EC 4.2.1.3). Catalysed by aconitate hydratase: Xfasm12_0254; aconitate hydratase 2 / 2-methylisocitrate dehydratase: Xfasm12_0257.
4. Isocitrate => Glyoxylate. Reaction R00479. No gene is listed for this step.
5. Acetyl-CoA + Glyoxylate => (S)-Malate. Reaction R00472 or R00473 then R10612. No gene is listed for this step.
6. (S)-Malate <=> Oxaloacetate. (S)-Malate + NAD+ <=> Oxaloacetate + NADH + H+ (R00342, EC 1.1.1.37). Catalysed by malate dehydrogenase: Xfasm12_0550.

Further reactions:
- Acetoacetyl-CoA => (R)-3-Hydroxybutanoyl-CoA. (R)-3-Hydroxybutanoyl-CoA + NADP+ <=> Acetoacetyl-CoA + NADPH + H+ (R01977, EC 1.1.1.36). Catalysed by acetoacetyl-CoA reductase: Xfasm12_0283.
- Glycine => L-Serine. 5,10-Methylenetetrahydrofolate + Glycine + H2O <=> Tetrahydrofolate + L-Serine (R00945, EC 2.1.2.1). Catalysed by glycine hydroxymethyltransferase: Xfasm12_1912.
- Glycine => Ammonia. Glycine + Tetrahydrofolate + NAD+ <=> 5,10-Methylenetetrahydrofolate + Ammonia + CO2 + NADH + H+ (R01221, EC 1.4.1.27). Catalysed by glycine cleavage system P protein (glycine dehydrogenase): Xfasm12_0737; dihydrolipoyl dehydrogenase: Xfasm12_0886, Xfasm12_1981; glycine cleavage system T protein (aminomethyltransferase): Xfasm12_0155.
- L-Glutamate => L-Glutamine. ATP + L-Glutamate + Ammonia <=> ADP + Orthophosphate + L-Glutamine (R00253, EC 6.3.1.2). Catalysed by glutamine synthetase: Xfasm12_1124.
- Acetate => Acetyl-CoA. ATP + Acetate + CoA <=> AMP + Diphosphate + Acetyl-CoA (R00235, EC 6.2.1.1). Catalysed by acetyl-CoA synthetase: Xfasm12_1451.
- 4-Hydroxy-2-oxoglutarate <=> Pyruvate + Glyoxylate (R00470, EC 4.1.3.42). Catalysed by 2-dehydro-3-deoxyphosphogluconate aldolase / (4S)-4-hydroxy-2-oxoglutarate aldolase: Xfasm12_0370.
- N-Formylderivatives => Formate. 10-Formyltetrahydrofolate + H2O <=> Formate + Tetrahydrofolate (R00944, EC 3.5.1.10). Catalysed by formyltetrahydrofolate deformylase: Xfasm12_1192.

Modules complete in this genome:
- Glycine cleavage system (M00621)
